A KEGG organism pathway
Organism: Corynebacterium durum (Prokaryotes > Bacteria > Actinomycetota > Corynebacterium)
Projected from a reference pathway through KEGG orthologs, so not all of it need apply to this organism.

Genes:
rnc (CDUR_08520): Ribonuclease 3 [K03685; EC 3.1.26.3]
orn (CDUR_10535): oligoribonuclease [K13288; EC 3.1.-.-]

The pathway described above: Ribosome biogenesis in eukaryotes - Corynebacterium durum
KEGG pathway cdur03008
Class: Genetic Information Processing > Translation

Ribosomes are the cellular factories responsible for making proteins. In eukaryotes, ribosome biogenesis involves the production and correct assembly of four rRNAs and about 80 ribosomal proteins. It requires hundreds of factors not present in the mature particle. In the absence of these proteins, ribosome biogenesis is stalled and cell growth is terminated even under optimal growth conditions. The primary pre-rRNA transcript is assembled into the 90S pre-ribosome, which contains both 40S and 60S assembly factors. Within this complex, the pre-rRNA is cleaved. pre-60S ribosomes are subjected to several sequential processing steps in the nucleoplasm involving numerous assembly intermediates before it is exported to the cytoplasm and matured into the 60S ribosomal subunit. The pre-40S ribosome is matured to the small ribosomal subunit in the cytoplasm by cleavage.
